MapMan bin: Protein translocation > peroxisome > importomer translocation system > receptor export system
Species: Erigeron canadensis
Database: MapMan bin assignment (PLAZA 5.0)
Identifier: 23.4.1.5
Parent bin: Protein translocation > peroxisome > importomer translocation system
Child terms with annotated genes: Protein translocation > peroxisome > importomer translocation system > receptor export system > Pex1-Pex6 subcomplex (2); Protein translocation > peroxisome > importomer translocation system > receptor export system > PEX1-PEX6 membrane anchor component PEX26 (1)

Protein translocation > peroxisome > importomer translocation system > receptor export system > Pex1-Pex6 subcomplex (2):
- ECA236G0808
- ECA247G0604

Protein translocation > peroxisome > importomer translocation system > receptor export system > PEX1-PEX6 membrane anchor component PEX26 (1):
ECA240G2624
